EMBL GEMs Synechococcus elongatus PCC 6301: Murein Recycling
Organism: Synechococcus elongatus PCC 6301
26 reactions and 14 genes.
The model file names no subsystems; reactions are grouped by the subsystem or pathway that their identifiers have in BiGG, VMH, KEGG or MetaCyc, so a group may be only a fragment of its pathway.

1. D-alanine-D-alanine dipeptidase (ALAALAD), EC 3.4.13.22
   D-Alanyl-D-alanine + H2O → 2 D-Alanine  (cytosol)
   Genes: PCC6301pg_RS02220 [WP_011243396_1]

2. D alanine D alanine dipeptidase (ALAALAD_1), EC 3.4.13.22
   D-Alanyl-D-alanine + H2O → 2 D-Alanine  (periplasm)

3. Murein D,D-endopeptidase (murein5px4p) (periplasm) (MDDEP3pp)
   H2O + Two disacharide linked murein units, pentapeptide crosslinked tetrapeptide (A2pm->D-ala) (middle of chain) → Two linked disacharide pentapeptide and tetrapeptide murein units (uncrosslinked, middle of chain)  (periplasm)
   Genes: WP_011244470.1

4. Murein D,D-endopeptidase (murein4px4px4p) (periplasm) (MDDEP4pp)
   H2O + Three disacharide linked murein units (tetrapeptide crosslinked tetrapeptide (A2pm->D-ala) & tetrapeptide corsslinked tetrapeptide (A2pm->D-ala)) (middle of chain) → Three disacharide linked murein units (tetrapeptide crosslinked tetrapeptide (A2pm->D-ala), one uncrosslinked tetrapaptide) (middle of chain)  (periplasm)
   Genes: WP_011244470.1

5. Murein lytic transglycosylase (murein4px4p4p) (periplasm) (MLTGY4pp)
   Three disacharide linked murein units (tetrapeptide crosslinked tetrapeptide (A2pm->D-ala), one uncrosslinked tetrapaptide) (middle of chain) → N-Acetyl-D-glucosamine(anhydrous)N-Acetylmuramyl-tetrapeptide + Two disacharide linked murein units, tetrapeptide corsslinked tetrapeptide (A2pm->D-ala) (middle of chain)  (periplasm)
   Genes: WP_011244271.1 or WP_041676981.1

6. GlcNAc-anhMurNAc tetrapeptide transport in via proton symport (periplasm) (AGM4Pt2pp)
   N-Acetyl-D-glucosamine(anhydrous)N-Acetylmuramyl-tetrapeptide [periplasm] + H+ [periplasm] → N-Acetyl-D-glucosamine(anhydrous)N-Acetylmuramyl-tetrapeptide [cytosol] + H+ [cytosol]

7. N-Acetyl-D-glucosamine(anhydrous)N-Acetylmuramyl-tetrapeptide amidase (AGM4PA)
   N-Acetyl-D-glucosamine(anhydrous)N-Acetylmuramyl-tetrapeptide + H2O → L-alanine-D-glutamate-meso-2,6-diaminoheptanedioate-D-alanine + N-Acetyl-D-glucosamine(anhydrous)N-Acetylmuramic acid  (cytosol)
   Genes: PCC6301pg_RS12080 [WP_011378411_1]

8. Tetrapeptide L,D-carboxypeptidase (4PCP)
   L-alanine-D-glutamate-meso-2,6-diaminoheptanedioate-D-alanine + H2O → L-alanine-D-glutamate-meso-2,6-diaminoheptanedioate + D-Alanine  (cytosol)
   Genes: PCC6301pg_RS10145 [WP_011244442_1]

9. UDP-N-acetylmuramate:L-alanyl-gamma-D-glutamyl-meso-diaminopimelate ligase (UM3PL)
   L-alanine-D-glutamate-meso-2,6-diaminoheptanedioate + ATP + UDP-N-acetylmuramate → ADP + H+ + Phosphate + UDP-N-acetylmuramoyl-L-alanyl-D-gamma-glutamyl-meso-2,6-diaminopimelate  (cytosol)

10. N-Acetyl-D-glucosamine(anhydrous)N-Acetylmuramyl beta -1,4-N-acetylglucosaminidase (AGMH)
   N-Acetyl-D-glucosamine(anhydrous)N-Acetylmuramic acid + H2O → N-Acetyl-D-glucosamine + 1,6-anhydrous-N-Acetylmuramate  (cytosol)
   Genes: PCC6301pg_RS01820 [WP_011377544_1]

11. N-acetylglucosamine kinase (ACGAMK), EC 2.7.1.59
   N-Acetyl-D-glucosamine + ATP → N-Acetyl-D-glucosamine 6-phosphate + ADP + H+  (cytosol)

12. 1,6-anhydrous-N-Acetylmuramate kinase (ANHMK)
   1,6-anhydrous-N-Acetylmuramate + ATP + H2O → N-acetylmuramate 6-phosphate + ADP + H+  (cytosol)
   Genes: WP_011242768.1

13. N-Acetyl-D-glucosamine(anhydrous)N-Acetylmuramyl-tetrapeptide L,D-carboxypeptidase (AGM4PCP)
   N-Acetyl-D-glucosamine(anhydrous)N-Acetylmuramyl-tetrapeptide + H2O → D-Alanine + N-Acetyl-D-glucosamine(anhydrous)N-Acetylmuramyl-tripeptide  (cytosol)
   Genes: PCC6301pg_RS10145 [WP_011244442_1]

14. N-Acetyl-D-glucosamine(anhydrous)N-Acetylmuramyl-tripeptide amidase (AGM3PA)
   N-Acetyl-D-glucosamine(anhydrous)N-Acetylmuramyl-tripeptide + H2O → L-alanine-D-glutamate-meso-2,6-diaminoheptanedioate + N-Acetyl-D-glucosamine(anhydrous)N-Acetylmuramic acid  (cytosol)
   Genes: PCC6301pg_RS12080 [WP_011378411_1]

15. N-Acetyl-D-glucosamine(anhydrous)N-Acetylmuramyl-tripeptide beta -1,4-N-acetylglucosaminidase (AGM3PH)
   N-Acetyl-D-glucosamine(anhydrous)N-Acetylmuramyl-tripeptide + H2O → N-Acetyl-D-glucosamine + 1,6-anhydrous-N-Acetylmuramyl-tripeptide  (cytosol)
   Genes: PCC6301pg_RS01820 [WP_011377544_1]

16. Anhydrous-N-Acetylmuramyl-tripeptide amidase (AM3PA)
   1,6-anhydrous-N-Acetylmuramyl-tripeptide + H2O → L-alanine-D-glutamate-meso-2,6-diaminoheptanedioate + 1,6-anhydrous-N-Acetylmuramate  (cytosol)
   Genes: PCC6301pg_RS12080 [WP_011378411_1]

17. N-Acetyl-D-glucosamine(anhydrous)N-Acetylmuramyl-tetrapeptide beta -1,4-N-acetylglucosaminidase (AGM4PH)
   N-Acetyl-D-glucosamine(anhydrous)N-Acetylmuramyl-tetrapeptide + H2O → N-Acetyl-D-glucosamine + 1,6-anhydrous-N-Acetylmuramyl-tetrapeptide  (cytosol)
   Genes: PCC6301pg_RS01820 [WP_011377544_1]

18. Anhydrous-N-Acetylmuramyl-tetrapeptide amidase (AM4PA)
   1,6-anhydrous-N-Acetylmuramyl-tetrapeptide + H2O → L-alanine-D-glutamate-meso-2,6-diaminoheptanedioate-D-alanine + 1,6-anhydrous-N-Acetylmuramate  (cytosol)
   Genes: PCC6301pg_RS12080 [WP_011378411_1]

19. Anhydrous-N-Acetylmuramyl-tetrapeptide L,D-carboxypeptidase (AM4PCP)
   1,6-anhydrous-N-Acetylmuramyl-tetrapeptide + H2O → D-Alanine + 1,6-anhydrous-N-Acetylmuramyl-tripeptide  (cytosol)
   Genes: PCC6301pg_RS10145 [WP_011244442_1]

20. Murein D,D-endopeptidase (murein4px4p) (periplasm) (MDDEP1pp)
   H2O + Two disacharide linked murein units, tetrapeptide corsslinked tetrapeptide (A2pm->D-ala) (middle of chain) → Two linked disacharide tetrapeptide murein units (uncrosslinked, middle of chain)  (periplasm)
   Genes: WP_011244470.1

21. Murein lytic transglycosylase (murein4p4p) (periplasm) (MLTGY1pp)
   Two linked disacharide tetrapeptide murein units (uncrosslinked, middle of chain) → 2 N-Acetyl-D-glucosamine(anhydrous)N-Acetylmuramyl-tetrapeptide  (periplasm)
   Genes: WP_011244271.1 or WP_041676981.1

22. Murein L,D-endopeptidase (murein3px3p) (periplasm) (MLDEP1pp)
   H2O + Two disacharide linked murein units, tripeptide crosslinked tripeptide (A2pm->A2pm) (middle of chain) → Two linked disacharide tripeptide murein units (uncrosslinked, middle of chain)  (periplasm)
   Genes: WP_011242605.1 or WP_011243237.1 or PCC6301pg_RS01930 [WP_011243451_1] or WP_011244479.1 or sppA [WP_011244488_1] or PCC6301pg_RS01935 [WP_011377554_1]

23. Murein lytic transglycosylase (murein3p3p) (periplasm) (MLTGY3pp)
   Two linked disacharide tripeptide murein units (uncrosslinked, middle of chain) → 2 N-Acetyl-D-glucosamine(anhydrous)N-Acetylmuramyl-tripeptide  (periplasm)
   Genes: WP_011244271.1 or WP_041676981.1

24. GlcNAc-anhMurNAc tripeptide transport in via proton symport (periplasm) (AGM3Pt2pp)
   N-Acetyl-D-glucosamine(anhydrous)N-Acetylmuramyl-tripeptide [periplasm] + H+ [periplasm] → N-Acetyl-D-glucosamine(anhydrous)N-Acetylmuramyl-tripeptide [cytosol] + H+ [cytosol]

25. Murein L,D-endopeptidase (murein5px3p) (periplasm) (MLDEP2pp)
   H2O + Two disacharide linked murein units, pentapeptide corsslinked tripeptide (A2pm->A2pm) (middle of chain) → Two linked disacharide pentapeptide and tripeptide murein units (uncrosslinked, middle of chain)  (periplasm)
   Genes: WP_011242605.1 or WP_011243237.1 or PCC6301pg_RS01930 [WP_011243451_1] or WP_011244479.1 or sppA [WP_011244488_1] or PCC6301pg_RS01935 [WP_011377554_1]

26. Murein lytic transglycosylase (murein4p3p) (periplasm) (MLTGY2pp)
   Two linked disacharide tetrapeptide and tripeptide murein units (uncrosslinked, middle of chain) → N-Acetyl-D-glucosamine(anhydrous)N-Acetylmuramyl-tripeptide + N-Acetyl-D-glucosamine(anhydrous)N-Acetylmuramyl-tetrapeptide  (periplasm)
   Genes: WP_011244271.1 or WP_041676981.1